Alternate Carbon Metabolism in Deinococcus swuensis DY59
Subsystem of EMBL GEMs Deinococcus swuensis DY59, a genome-scale metabolic model of Deinococcus swuensis DY59. It holds 93 reactions and 70 genes.
The model file names no subsystems; reactions are grouped by the subsystem or pathway that their identifiers have in BiGG, VMH, KEGG or MetaCyc, so a group may be only a fragment of its pathway.

1. Arbutin 6-phosphate glucohydrolase (AB6PGH), EC 3.2.1.86
   Arbutin 6-phosphate + H2O => D-Glucose 6-phosphate + Hydroquinone  (cytosol)
   Genes: WP_039682916.1

2. Phosphoglucomutase (PGMT), EC 5.4.2.5
   D-Glucose 1-phosphate <=> D-Glucose 6-phosphate  (cytosol)
   Genes: WP_039683433.1 or WP_039684443.1 or WP_039685404.1

3. Alpha,alpha-trehalose-phosphate synthase (UDP-forming) (TRE6PS), EC 2.4.1.15
   D-Glucose 6-phosphate + UDPglucose => H+ + Alpha,alpha'-Trehalose 6-phosphate + UDP  (cytosol)

4. Trehalose-6-phosphate hydrolase (TRE6PH), EC 3.2.1.93
   H2O + Alpha,alpha'-Trehalose 6-phosphate => D-Glucose 6-phosphate + D-Glucose  (cytosol)
   Genes: WP_052195297.1

5. N-acetylmuramate 6-phosphate hydrolase (ACM6PH), EC 4.2.1.126
   N-acetylmuramate 6-phosphate + H2O => N-Acetyl-D-glucosamine 6-phosphate + D-Lactate  (cytosol)

6. N-acetylmannosamine 6-phosphate epimerase (AMANAPEr), EC 5.1.3.9
   N-Acetyl-D-mannosamine 6-phosphate <=> N-Acetyl-D-glucosamine 6-phosphate  (cytosol)

7. Alcohol dehydrogenase (methanol) (ALCD1), EC 1.1.1.244
   Methanol + Nicotinamide adenine dinucleotide <=> Formaldehyde + H+ + Nicotinamide adenine dinucleotide - reduced  (cytosol)
   Genes: WP_039686098.1

8. Alcohol dehydrogenase (glycerol) (ALCD19), EC 1.1.1.72
   D-Glyceraldehyde + H+ + Nicotinamide adenine dinucleotide - reduced <=> Glycerol + Nicotinamide adenine dinucleotide  (cytosol)
   Genes: WP_039686098.1

9. Alcohol dehydrogenase (butanol) (ALCD4), EC 1.1.1, 1.1.1.-
   Nicotinamide adenine dinucleotide + Butanol <=> Butanal + H+ + Nicotinamide adenine dinucleotide - reduced  (cytosol)
   Genes: WP_039686098.1

10. Aldehyde dehydrogenase (butanal, NAD) (ALDD4)
   Butanal + H2O + Nicotinamide adenine dinucleotide => Butyrate (n-C4:0) + 2 H+ + Nicotinamide adenine dinucleotide - reduced  (cytosol)
   Genes: WP_039682439.1

11. Allantoate amidohydrolase (ALLTAMH), EC 3.5.3.9
   Allantoate + 2 H+ + 2 H2O => CO2 + 2 Ammonium + (-)-Ureidoglycolate  (cytosol)
   Genes: WP_081995288.1

12. N-acetyl-D-mannosamine kinase (AMANK), EC 2.7.1.60
   N-Acetyl-D-mannosamine + ATP => N-Acetyl-D-mannosamine 6-phosphate + ADP + H+  (cytosol)

13. L-fucose isomerase (ARABDI), EC 5.3.1.3
   D Arabinose <=> D-Ribulose  (cytosol)
   Genes: WP_039685087.1

14. Arginine deiminase (ARGDr), EC 3.5.3.6
   L-Arginine + H2O => L-Citrulline + Ammonium  (cytosol)
   Genes: WP_052195271.1

15. 6-phospho-beta-glucosidase (BGLA1)
   H2O + 6pgg c => D-Glucose 6-phosphate + D-Glucose  (cytosol)
   Genes: WP_039682916.1

16. 3,5-cyclic-nucleotide phosphodiesterase (CDGUNPD)
   H2O + Cyclic diguanosine monophosphate => H+ + 5-Phosphoguanylyl(3->5)guanosine  (cytosol)
   Genes: WP_039681617.1 or WP_039682098.1 or WP_039687505.1 or WP_052195527.1 or WP_052195568.1 or WP_081994792.1 or WP_081994811.1

17. Cytidine hydrolase (CYTDH), EC 3.2.2.8
   Cytidine + H2O => Cytosine + D-Ribose  (cytosol)
   Genes: WP_039687377.1

18. Ribokinase (RBK), EC 2.7.1.15
   ATP + D-Ribose => ADP + H+ + Alpha-D-Ribose 5-phosphate  (cytosol)
   Genes: WP_039683072.1 or WP_039683746.1 or WP_039685555.1 or WP_039685584.1

19. Phosphopentomutase (PPM), EC 5.4.2, 5.4.2.2, 5.4.2.7
   Alpha-D-Ribose 1-phosphate <=> Alpha-D-Ribose 5-phosphate  (cytosol)
   Genes: WP_039681685.1 or WP_039685404.1

20. Deoxyribokinase (DRBK), EC 2.7.1.15
   ATP + Deoxyribose => 2-Deoxy-D-ribose 5-phosphate + ADP + H+  (cytosol)
   Genes: WP_039683746.1 or WP_039685584.1

21. Deoxyribose-phosphate aldolase (DRPA), EC 4.1.2.4
   2-Deoxy-D-ribose 5-phosphate => Acetaldehyde + Glyceraldehyde 3-phosphate  (cytosol)
   Genes: WP_039681745.1

22. Aldehyde dehydrogenase (acetaldehyde, NAD) (ALDD2x), EC 1.2.1.5
   Acetaldehyde + H2O + Nicotinamide adenine dinucleotide => Acetate + 2 H+ + Nicotinamide adenine dinucleotide - reduced  (cytosol)
   Genes: WP_039682439.1

23. 2-dehydro-3-deoxy-6-phosphogalactonate aldolase (DDPGALA), EC 4.1.2.55
   2-Dehydro-3-deoxy-D-galactonate 6-phosphate <=> Glyceraldehyde 3-phosphate + Pyruvate  (cytosol)
   Genes: WP_039683919.1

24. Tagatose-bisphosphate aldolase (TGBPA), EC 4.1.2.40
   D-Tagatose 1,6-biphosphate <=> Dihydroxyacetone phosphate + Glyceraldehyde 3-phosphate  (cytosol)

25. Glycerol-3-phosphate dehydrogenase (NADP) (G3PD2), EC 1.1.1.94
   Glycerol 3-phosphate + Nicotinamide adenine dinucleotide phosphate <=> Dihydroxyacetone phosphate + H+ + Nicotinamide adenine dinucleotide phosphate - reduced  (cytosol)
   Genes: WP_039685869.1

26. Phosphopentomutase 2 (deoxyribose) (PPM2), EC 5.4.2.7
   2-Deoxy-D-ribose 1-phosphate <=> 2-Deoxy-D-ribose 5-phosphate  (cytosol)
   Genes: WP_039681685.1

27. Glucosamine-6-phosphate deaminase (G6PDA), EC 3.5.99.6
   D-Glucosamine 6-phosphate + H2O => D-Fructose 6-phosphate + Ammonium  (cytosol)
   Genes: WP_052195281.1

28. Mannose-6-phosphate isomerase (MAN6PI), EC 5.3.1.8
   D-Mannose 6-phosphate <=> D-Fructose 6-phosphate  (cytosol)
   Genes: WP_039685394.1 or WP_052195504.1

29. Galactonate dehydratase (GALCTND), EC 4.2.1.6
   D-Galactonate => 2-Dehydro-3-deoxy-D-galactonate + H2O  (cytosol)
   Genes: WP_039683917.1

30. 2-dehydro-3-deoxygalactonokinase (DDGALK), EC 2.7.1.58
   2-Dehydro-3-deoxy-D-galactonate + ATP => 2-Dehydro-3-deoxy-D-galactonate 6-phosphate + ADP + H+  (cytosol)

31. A-galactosidase (melibiose) (GALS3), EC 3.2.1.22
   H2O + Melibiose => D-Galactose + D-Glucose  (cytosol)
   Genes: WP_039681731.1 or WP_039684385.1

32. Galactokinase (GALKr), EC 2.7.1.6
   ATP + D-Galactose <=> ADP + Alpha-D-Galactose 1-phosphate + H+  (cytosol)
   Genes: WP_039681728.1

33. Gluconokinase (GNK), EC 2.7.1.12
   ATP + D-Gluconate => 6-Phospho-D-gluconate + ADP + H+  (cytosol)
   Genes: WP_039682251.1 or WP_052195669.1

34. Glucuronate isomerase (D-glucuronate) (GUI1), EC 5.3.1.12
   D-Glucuronate <=> D-Fructuronate  (cytosol)

35. Mannonate oxidoreductase (MANAO), EC 1.1.1.57
   D-Mannonate + Nicotinamide adenine dinucleotide <=> D-Fructuronate + H+ + Nicotinamide adenine dinucleotide - reduced  (cytosol)

36. Hydroxypyruvate isomerase (HPYRI), EC 5.3.1.22
   Hydroxypyruvate <=> 2-Hydroxy-3-oxopropanoate  (cytosol)
   Genes: WP_039685901.1

37. Tartronate semialdehyde reductase (TRSARr), EC 1.1.1.60
   2-Hydroxy-3-oxopropanoate + H+ + Nicotinamide adenine dinucleotide - reduced <=> (R)-Glycerate + Nicotinamide adenine dinucleotide  (cytosol)
   Genes: WP_039684041.1 or WP_039685903.1

38. Ketoinositol reductase (INOSR)
   Myo-Inositol + Nicotinamide adenine dinucleotide phosphate <=> H+ + Nicotinamide adenine dinucleotide phosphate - reduced + 2-Inosose  (cytosol)
   Genes: WP_039682072.1

39. B-galactosidase (LACZ), EC 3.2.1.23
   H2O + Lactose => D-Galactose + D-Glucose  (cytosol)
   Genes: WP_039681733.1 or WP_052195324.1

40. B-galactosidase (LACZpp), EC 3.2.1.23
   H2O + Lactose => D-Galactose + D-Glucose  (periplasm)
   Genes: WP_052195324.1

41. Lactaldehyde dehydrogenase (LCADi), EC 1.2.1.22
   H2O + L-Lactaldehyde + Nicotinamide adenine dinucleotide => 2 H+ + L-Lactate + Nicotinamide adenine dinucleotide - reduced  (cytosol)
   Genes: WP_039682439.1

42. Lacaldehyde reductase (S-propane-1,2-diol forming) (LCARS), EC 1.1.1.77
   H+ + L-Lactaldehyde + Nicotinamide adenine dinucleotide - reduced <=> (S)-Propane-1,2-diol + Nicotinamide adenine dinucleotide  (cytosol)
   Genes: WP_039682439.1 or WP_039686098.1

43. 2-methylcitrate dehydratase (MCITD), EC 4.2.1.79
   2-Methylcitrate => Cis-2-Methylaconitate + H2O  (cytosol)

44. 2-methylisocitrate dehydratase (MICITDr), EC 4.2.1.99
   Cis-2-Methylaconitate + H2O <=> Methylisocitrate  (cytosol)
   Genes: WP_039684945.1

45. Methylmalonyl-CoA mutase (MMM)
   Succinyl-CoA => (S)-Methylmalonyl-CoA  (cytosol)
   Genes: WP_039682502.1

46. Methylmalonyl-CoA epimerase (MME), EC 5.1.99.1
   (R)-Methylmalonyl-CoA <=> (S)-Methylmalonyl-CoA  (cytosol)
   Genes: WP_039684901.1

47. Methylmalonyl-CoA mutase (MMM2), EC 5.4.99.2
   Succinyl-CoA => (R)-Methylmalonyl-CoA  (cytosol)
   Genes: WP_039682502.1 or (WP_039681947.1 and WP_039684371.1)

48. D-mannonate hydrolyase (MNNH), EC 4.2.1.8
   D-Mannonate => 2-Dehydro-3-deoxy-D-gluconate + H2O  (cytosol)
   Genes: WP_039683921.1

49. 2-dehydro-3-deoxygluconokinase (DDGLK), EC 2.7.1.45
   2-Dehydro-3-deoxy-D-gluconate + ATP => 2-Dehydro-3-deoxy-D-gluconate 6-phosphate + ADP + H+  (cytosol)
   Genes: WP_039683923.1

50. Phenylacetate-CoA ligase (PACCOAL), EC 6.2.1.30
   ATP + Coenzyme A + Phenylacetic acid => AMP + Phenylacetyl-CoA + Diphosphate  (cytosol)
   Genes: WP_052195306.1

51. Ring 1,2-phenylacetyl-CoA epoxidase (NADPH) (PACCOAE)
   H+ + Nicotinamide adenine dinucleotide phosphate - reduced + O2 + Phenylacetyl-CoA => H2O + Nicotinamide adenine dinucleotide phosphate + Ring 1,2-epoxyphenylacetyl-CoA  (cytosol)

52. Ring 1,2-epoxyphenylacetyl-CoA isomerase (oxepin-CoA forming) (REPHACCOAI)
   Ring 1,2-epoxyphenylacetyl-CoA <=> 2-oxepin-2(3H)-ylideneacetyl-CoA  (cytosol)
   Genes: WP_039681545.1

53. Oxepin-CoA hydrolase/ 3-oxo-5,6-dehydrosuberyl-CoA semialdehyde dehydrogenase (NADP+) (OXCOAHDH)
   2-oxepin-2(3H)-ylideneacetyl-CoA + 2 H2O + Nicotinamide adenine dinucleotide phosphate => 3-oxo-5,6-dehydrosuberyl-CoA + 2 H+ + Nicotinamide adenine dinucleotide phosphate - reduced  (cytosol)
   Genes: WP_039681664.1

54. 3-oxo-5,6-dehydrosuberyl-CoA thiolase (OXDHCOAT), EC 2.3.1.223
   3-oxo-5,6-dehydrosuberyl-CoA + Coenzyme A => 2,3-dehydroadipyl-CoA + Acetyl-CoA  (cytosol)
   Genes: WP_039681545.1 and WP_052195330.1

55. 2,3-dehydroadipyl-CoA hydratase (DHACOAH), EC 4.2.1.17
   2,3-dehydroadipyl-CoA + H2O <=> (3S)-3-Hydroxyadipyl-CoA  (cytosol)
   Genes: WP_039684178.1

56. 3-hydroxyadipyl-CoA dehydrogenase (NAD+) (HADPCOADH3), EC 1.1.1.35
   (3S)-3-Hydroxyadipyl-CoA + Nicotinamide adenine dinucleotide <=> H+ + Nicotinamide adenine dinucleotide - reduced + 3-Oxoadipyl-CoA  (cytosol)

57. Phosphofructokinase (PFK_2), EC 2.7.1.56
   ATP + D-Tagatose 6-phosphate => ADP + H+ + D-Tagatose 1,6-biphosphate  (cytosol)
   Genes: WP_039684688.1

58. Phosphoglycolate phosphatase (PGLYCP), EC 3.1.3.18
   2-Phosphoglycolate + H2O => Glycolate + Phosphate  (cytosol)
   Genes: WP_039682630.1 or WP_052195329.1

59. Glycolate oxidase (GLYCTO2)
   Glycolate + Ubiquinone-8 => Glyoxylate + Ubiquinol-8  (cytosol)
   Genes: WP_039682609.1 and WP_039682611.1 and WP_039682614.1

60. Glycolate oxidase (GLYCTO3)
   Glycolate + Menaquinone 8 => Glyoxylate + Menaquinol 8  (cytosol)
   Genes: WP_039682609.1 and WP_039682611.1 and WP_039682614.1

61. Glycolate oxidase (GLYCTO4)
   2-Demethylmenaquinone 8 + Glycolate => 2-Demethylmenaquinol 8 + Glyoxylate  (cytosol)
   Genes: WP_039682609.1 and WP_039682611.1 and WP_039682614.1

62. Phosphomannomutase (PMANM), EC 5.4.2.8
   D-Mannose 1-phosphate <=> D-Mannose 6-phosphate  (cytosol)
   Genes: WP_039684443.1 or WP_039685347.1 or WP_039685404.1

63. Pyruvate synthase (POR3b)
   2-Oxobutanoate + Coenzyme A + Ferredoxin (oxidized form 4:2) <=> CO2 + H+ + Propanoyl-CoA + Ferredoxin (reduced form 4:2)  (cytosol)

64. 3-methyl-2-oxopentanoate dehydrogenase (ferredoxin) (VOR3b)
   (S)-3-Methyl-2-oxopentanoate + Coenzyme A + Ferredoxin (oxidized form 4:2) <=> CO2 + H+ + 2-Methylbutanoyl-CoA + Ferredoxin (reduced form 4:2)  (cytosol)

65. Phosphate acetyltransferase (PTA2), EC 2.3.1.8
   Phosphate + Propanoyl-CoA => Coenzyme A + Propanoyl phosphate  (cytosol)
   Genes: WP_039686063.1

66. Propionate kinase (PPAKr), EC 2.7.2.15
   ADP + Propanoyl phosphate <=> ATP + Propionate (n-C3:0)  (cytosol)
   Genes: WP_039686064.1

67. Acetate-CoA ligase (ADP-forming) (ACCOAL), EC 6.2.1.13
   ATP + Coenzyme A + Propionate (n-C3:0) => ADP + Phosphate + Propanoyl-CoA  (cytosol)

68. Sucrose hydrolyzing enzyme (SUCR), EC 3.2.1.48
   H2O + Sucrose => D-Fructose + D-Glucose  (cytosol)
   Genes: WP_052195297.1

69. Hexokinase (D-fructose:ATP) (HEX7), EC 2.7.1.4
   ATP + D-Fructose => ADP + D-Fructose 6-phosphate + H+  (cytosol)
   Genes: WP_039685584.1

70. UDPglucose 4-epimerase (UDPG4E), EC 5.1.3.2
   UDPglucose <=> UDPgalactose  (cytosol)
   Genes: WP_039682465.1 or WP_039683031.1 or WP_052195512.1

71. Uridine hydrolase (URIH), EC 3.2.2.3
   H2O + Uridine => D-Ribose + Uracil  (cytosol)
   Genes: WP_039687377.1

72. Xylose isomerase (XYLI1), EC 5.3.1.5
   D-Xylose <=> D-Xylulose  (cytosol)

73. Xylulokinase (XYLK), EC 2.7.1.17
   ATP + D-Xylulose => ADP + H+ + D-Xylulose 5-phosphate  (cytosol)
   Genes: WP_052195669.1

74. Amylomaltase (maltotriose) (AMALT1), EC 2.4.1.25
   Maltose + Maltotriose => D-Glucose + Maltotetraose  (cytosol)
   Genes: WP_039684462.1

75. Amylomaltase (maltotetraose) (AMALT2), EC 2.4.1.25
   Maltose + Maltotetraose => D-Glucose + Maltopentaose  (cytosol)
   Genes: WP_039684462.1

76. Amylomaltase (maltopentaose) (AMALT3), EC 2.4.1.25
   Maltose + Maltopentaose => D-Glucose + Maltohexaose  (cytosol)
   Genes: WP_039684462.1

77. Amylomaltase (maltohexaose) (AMALT4), EC 2.4.1.25
   Maltose + Maltohexaose => D-Glucose + Maltoheptaose  (cytosol)
   Genes: WP_039684462.1

78. Maltodextrin glucosidase (maltoheptaose) (MLTG5), EC 3.2.1.20
   H2O + Maltoheptaose => D-Glucose + Maltohexaose  (cytosol)
   Genes: WP_039684385.1 or WP_052195297.1

79. Maltodextrin glucosidase (maltohexaose) (MLTG4), EC 3.2.1.20
   H2O + Maltohexaose => D-Glucose + Maltopentaose  (cytosol)
   Genes: WP_039684385.1 or WP_052195297.1

80. Maltodextrin glucosidase (maltopentaose) (MLTG3), EC 3.2.1.74
   H2O + Maltopentaose => D-Glucose + Maltotetraose  (cytosol)
   Genes: WP_039684385.1 or WP_052195297.1

81. Maltodextrin glucosidase (maltotetraose) (MLTG2)
   H2O + Maltotetraose => D-Glucose + Maltotriose  (cytosol)
   Genes: WP_039684385.1 or WP_052195297.1

82. Maltodextrin glucosidase (maltotriose) (MLTG1), EC 3.2.1.20
   H2O + Maltotriose => D-Glucose + Maltose  (cytosol)
   Genes: WP_039684385.1 or WP_052195297.1

83. Maltose trehalose isomerase (MTI), EC 5.4.99.16
   Trehalose <=> Maltose  (cytosol)
   Genes: WP_039684502.1

84. Maltooligosyltrehalose synthase (maltotetraose) (MOTS1)
   Maltotetraose => Maltosyltrehalose  (cytosol)
   Genes: WP_039682786.1

85. Maltooligosyltrehalose trehalohydrolase (maltosyltrehalose) (MOTH1)
   H2O + Maltosyltrehalose => Maltose + Trehalose  (cytosol)
   Genes: WP_039682788.1

86. Maltooligosyltrehalose synthase (maltopentaose) (MOTS2)
   Maltopentaose => Maltotriosyltrehalose  (cytosol)
   Genes: WP_039682786.1

87. Maltooligosyltrehalose trehalohydrolase (maltotriosyltrehalose) (MOTH2)
   H2O + Maltotriosyltrehalose => Maltotriose + Trehalose  (cytosol)
   Genes: WP_039682788.1

88. Maltooligosyltrehalose synthase (maltohexaose) (MOTS3)
   Maltohexaose => Maltotetraosyltrehalose  (cytosol)
   Genes: WP_039682786.1

89. Maltooligosyltrehalose trehalohydrolase (maltotetraosyltrehalose) (MOTH3)
   H2O + Maltotetraosyltrehalose => Maltotetraose + Trehalose  (cytosol)
   Genes: WP_039682788.1

90. Maltooligosyltrehalose synthase (maltoheptaose) (MOTS4)
   Maltoheptaose => Maltopentaosyltrehalose  (cytosol)
   Genes: WP_039682786.1

91. Maltooligosyltrehalose trehalohydrolase (maltopentaosyltrehalose) (MOTH4)
   H2O + Maltopentaosyltrehalose => Maltopentaose + Trehalose  (cytosol)
   Genes: WP_039682788.1

92. Formyl-CoA Transferase (FORCT), EC 2.8.3.16
   Formyl-CoA + Oxalate <=> Formate + Oxalyl-CoA  (cytosol)
   Genes: WP_081995303.1

93. Oxalyl-CoA decarboxylase (OXCDC), EC 4.1.1.8
   H+ + Oxalyl-CoA => CO2 + Formyl-CoA  (cytosol)